Organism: Heterocephalus glaber
Source: Rat Genome Database Pathway Ontology annotations
Evidence codes: ISO sequence orthology

Genes annotated directly: ISO from SMPDB (18):
Ptges Alox5 Gpx1 Ptgs2 Cyp2u1 Cyp2e1 Ggt1 Lta4h Tbxas1 Ltc4s Ptgis Prxl2b Jmjd7 Ephx2 Alox12b Ptgds Ptgs1 Alox12

Pathway: tolmetin pharmacodynamics pathway
The pathway of tolmetin-target interaction and of the biochemical or physiological responses to drug. Tolmetin is thought to inhibit cyclooxygenases and thus block prostaglandin synthesis. Genetic variations can cause differences in the response of the organism to the drug.
Identifier: PW:0001750
Parent terms: is a tolmetin drug pathway
